Menaquinone biosynthesis in Miniimonas S16

Genome GCF_003074035.1 (Actinomycetota); 8 of 12 orthologous groups present.

- MenF, Isochorismate synthase (COG1169; EC 5.4.4.2): DCS86_RS11680 (WP_108719130.1, 434 aa)
- MenD, 2-succinyl-5-enolpyruvyl-6-hydroxy-3-cyclohexene-1-carboxylate synthase (COG1165; EC 2.2.1.9): DCS86_RS11670 (WP_199916475.1, 591 aa)
- MenH, 2-succinyl-6-hydroxy-2,4-cyclohexadiene-1-carboxylate synthase (COG0596; EC 4.2.99.20): DCS86_RS00635 (WP_108717406.1, 237 aa), DCS86_RS03820 (WP_234417747.1, 258 aa), DCS86_RS07285 (WP_159096432.1, 346 aa), DCS86_RS07390 (WP_234417879.1, 258 aa), DCS86_RS11035 (WP_108719028.1, 296 aa), DCS86_RS14780 (WP_159096588.1, 242 aa), DCS86_RS15575 (WP_234417572.1, 245 aa), DCS86_RS15580 (WP_108719762.1, 319 aa)
- MenE/FadK, O-succinylbenzoic acid-CoA ligase (COG0318; EC 6.2.1.26): DCS86_RS06730 (WP_234417928.1, 561 aa), DCS86_RS11645 (WP_108719125.1, 382 aa)
- MenB, 1,4-dihydroxy-2-naphthoyl-CoA synthase (COG0447; EC 4.1.3.36): DCS86_RS11655 (WP_108719126.1, 322 aa)
- FadM, 1,4-dihydroxy-2-naphthoyl-CoA hydrolase (COG0824; EC 3.1.2.28): DCS86_RS05865 (WP_108718217.1, 177 aa), DCS86_RS09515 (WP_108718797.1, 178 aa), DCS86_RS14150 (WP_108719539.1, 163 aa)
- MenA, 1,4-dihydroxy-2-naphthoate polyprenyltransferase (COG1575; EC 2.5.1.74): DCS86_RS11640 (WP_108719124.1, 311 aa)
- Add, 6-amino-6-deoxyfutalosine deaminase (COG1816; EC 3.5.4.40): DCS86_RS11970 (WP_108719179.1, 340 aa), DCS86_RS12800 (WP_108719321.1, 371 aa)
Not found in this genome: MenC (COG1441), MqnA (COG1427), MtnN (COG0775), MqnD (COG2107)
